RNASEH2A: predicted functional interactions
Reactome functional interaction network. Organism: Homo sapiens.

- RNASEH2A has a predicted functional interaction (classifier score) with ATF3 (0.92), ATF7 (0.95), BATF (0.95), BATF2 (0.91), BATF3 (0.95), BLM (0.88), CDC45 (0.96), CDC6 (0.92), CDK1 (0.92), CDT1 (0.94), CHAF1A (0.92), CHAF1B (0.89), CREB5 (0.97), CREBBP (0.89), EXO1 (0.94), FEN1 (0.99), GINS2 (0.95), JDP2 (0.93), MCM2 (0.89), MCM3 (0.89), MCM7 (0.92), PCNA (0.95), POLA2 (0.91), POLD1 (0.90), RAD51 (0.90), RFC2 (0.88), RFC3 (0.90), RFC4 (0.90), RNASEH2B (0.94), RNASEH2C (0.97), SAT1 (0.89), SMAD3 (0.93).